RNA processing > RNA modification > mRNA polyadenylation > poly(A) RNA polymerase activity > regulatory protein of poly(A) RNA polymerase activity
Physcomitrium patens, MapMan bin assignment (MapMan store resource 542)

Identifier: 16.2.2.1.2
Parent bin: RNA processing > RNA modification > mRNA polyadenylation > poly(A) RNA polymerase activity

Genes assigned to this bin (6):
pp3c18_12110v3.1, pp3c18_12120v3.1, pp3c19_20770v3.1, pp3c21_17360v3.1, pp3c22_11600v3.1, pp3c3_23400v3.1
